EMBL GEMs Sunxiuqinia dokdonensis DH1: Pyruvate metabolism
Organism: Sunxiuqinia dokdonensis DH1
6 reactions and 6 genes.
The model file names no subsystems; reactions are grouped by the subsystem or pathway that their identifiers have in BiGG, VMH, KEGG or MetaCyc, so a group may be only a fragment of its pathway.

- Acetate + ATP <=> Acetyl phosphate + ADP in the cytosol. Acetate kinase (EC 2.7.2.15), encoded by WP_053181265.1.
- Acetyl-CoA + Phosphate <=> Acetyl phosphate + CoA in the cytosol. Phosphotransacetylase (EC 2.3.1.8), encoded by WP_053181259.1 or WP_053181268.1.
- Acetate + ATP + CoA => Acetyl-CoA + AMP + Diphosphate in the cytosol. Acetyl-CoA synthetase (EC 6.2.1.1), encoded by WP_053186575.1.
- Acetol + H+ + NADPH => (S)-Propane-1,2-diol + NADP+ in the cytosol. Aldose reductase (acetol), no gene assigned.
- L-Lactate <=> D-Lactate in the cytosol. Lactate racemase (EC 5.1.2.1), no gene assigned.
- H+ + Oxaloacetate => CO2 + Pyruvate in the cytosol. Oxaloacetate decarboxylase (EC 4.1.1.3), encoded by WP_053180311.1 or WP_082326250.1.